# Protein biosynthesis > ribosome biogenesis > rRNA biosynthesis > post-transcriptional rRNA modification

Organism: Chara braunii
Source: MapMan bin assignment (PLAZA 5.0)

Protein biosynthesis > ribosome biogenesis > rRNA biosynthesis > post-transcriptional rRNA modification > methylation (8):
CBR_g149, CBR_g5745, CBR_g477, CBR_g49712, CBR_g22941, CBR_g18976, CBR_g3667, CBR_g21227

Protein biosynthesis > ribosome biogenesis > rRNA biosynthesis > post-transcriptional rRNA modification > pseudouridylation (4):
CBR_g48747, CBR_g3460, CBR_g12767, CBR_g29624

Identifier: 17.1.1.2
Parent bin: Protein biosynthesis > ribosome biogenesis > rRNA biosynthesis
Child terms with annotated genes: Protein biosynthesis > ribosome biogenesis > rRNA biosynthesis > post-transcriptional rRNA modification > methylation (8); Protein biosynthesis > ribosome biogenesis > rRNA biosynthesis > post-transcriptional rRNA modification > pseudouridylation (4)
